Organism: Scopulibacillus darangshiensis. Proteins placed by automatic annotation (unreviewed entries).

Sub-pathway: L-tryptophan from chorismate
Step 1 of 5: anthranilate synthase (EC 4.1.3.27). Genes: trpE (EV207_102130, A0A4R2P9C2)
  chorismate + L-glutamine = anthranilate + pyruvate + L-glutamate + H(+) [RHEA:21732]
Step 2 of 5: anthranilate phosphoribosyltransferase (EC 2.4.2.18). Genes: trpD (EV207_102129, A0A4R2P9D6)
  N-(5-phospho-beta-D-ribosyl)anthranilate + diphosphate = 5-phospho-alpha-D-ribose 1-diphosphate + anthranilate [RHEA:11768]
Step 3 of 5: phosphoribosylanthranilate isomerase (EC 5.3.1.24). Genes: trpF (EV207_102127, A0A4R2P9P1)
  N-(5-phospho-beta-D-ribosyl)anthranilate = 1-(2-carboxyphenylamino)-1-deoxy-D-ribulose 5-phosphate [RHEA:21540]
Step 4 of 5: indole-3-glycerol-phosphate synthase (EC 4.1.1.48). Genes: trpC (EV207_102128, A0A4R2PB67)
  1-(2-carboxyphenylamino)-1-deoxy-D-ribulose 5-phosphate + H(+) = (1S,2R)-1-C-(indol-3-yl)glycerol 3-phosphate + CO2 + H2O [RHEA:23476]
Step 5 of 5: tryptophan synthase (EC 4.2.1.20). Genes: trpA (EV207_102125, A0A4R2PCI1), trpB (EV207_102126, A0A4V2SNL5)
  (1S,2R)-1-C-(indol-3-yl)glycerol 3-phosphate + L-serine = D-glyceraldehyde 3-phosphate + L-tryptophan + H2O [RHEA:10532]

Pathway: L-tryptophan biosynthesis (amino-acid biosynthesis) in Scopulibacillus darangshiensis.
